# Amino sugar and nucleotide sugar metabolism - Mycolicibacter terrae
KEGG pathway mter00520
Organism: Mycolicibacter terrae (Prokaryotes > Bacteria > Actinomycetota > Mycolicibacter)
Derived from the reference map by orthology, which does not show that the pathway is active here.
Class: Metabolism > Glycan biosynthesis and metabolism

UDP-MurNAc biosynthesis, Fru-6P => UDP-MurNAc (module M00995, complete in this genome):
Step 1: D-Fructose 6-phosphate => D-Glucosamine 6-phosphate. L-Glutamine + D-Fructose 6-phosphate <=> L-Glutamate + D-Glucosamine 6-phosphate (R00768, EC 2.6.1.16). Catalysed by glutamine---fructose-6-phosphate transaminase (isomerizing): glmS (4434518_03241).
Step 2: D-Glucosamine 6-phosphate <=> alpha-D-Glucosamine 1-phosphate. alpha-D-Glucosamine 1-phosphate <=> D-Glucosamine 6-phosphate (R02060, EC 5.4.2.10). Catalysed by phosphoglucosamine mutase: glmM (4434518_03253).
Step 3: alpha-D-Glucosamine 1-phosphate => N-Acetyl-alpha-D-glucosamine 1-phosphate. Acetyl-CoA + alpha-D-Glucosamine 1-phosphate <=> CoA + N-Acetyl-alpha-D-glucosamine 1-phosphate (R05332, EC 2.3.1.157). Catalysed by bifunctional UDP-N-acetylglucosamine pyrophosphorylase / glucosamine-1-phosphate N-acetyltransferase: glmU (4434518_00950).
Step 4: N-Acetyl-alpha-D-glucosamine 1-phosphate => UDP-N-acetyl-alpha-D-glucosamine. UTP + N-Acetyl-alpha-D-glucosamine 1-phosphate <=> Diphosphate + UDP-N-acetyl-alpha-D-glucosamine (R00416, EC 2.7.7.23). Catalysed by bifunctional UDP-N-acetylglucosamine pyrophosphorylase / glucosamine-1-phosphate N-acetyltransferase: glmU.
Step 5: UDP-N-acetyl-alpha-D-glucosamine => UDP-N-acetyl-3-(1-carboxyvinyl)-D-glucosamine. Phosphoenolpyruvate + UDP-N-acetyl-alpha-D-glucosamine <=> UDP-N-acetyl-3-(1-carboxyvinyl)-D-glucosamine + Orthophosphate (R00660, EC 2.5.1.7). Catalysed by UDP-N-acetylglucosamine 1-carboxyvinyltransferase: murA (4434518_01236).
Step 6: UDP-N-acetyl-3-(1-carboxyvinyl)-D-glucosamine => UDP-N-acetylmuramate. UDP-N-acetylmuramate + NAD+ <=> UDP-N-acetyl-3-(1-carboxyvinyl)-D-glucosamine + NADH + H+ (R03191, EC 1.3.1.98). Catalysed by UDP-N-acetylmuramate dehydrogenase: murB (4434518_00466). Alternatively: UDP-N-acetylmuramate + NADP+ <=> UDP-N-acetyl-3-(1-carboxyvinyl)-D-glucosamine + NADPH + H+ (R03192, EC 1.3.1.98). Catalysed by UDP-N-acetylmuramate dehydrogenase: murB.

GDP-Man biosynthesis, Fru-6P => GDP-Man (module M01000, complete in this genome):
Step 1: D-Fructose 6-phosphate <=> D-Mannose 6-phosphate. D-Mannose 6-phosphate <=> D-Fructose 6-phosphate (R00772, EC 5.3.1.8). Catalysed by mannose-6-phosphate isomerase: manA (4434518_02991).
Step 2: D-Mannose 6-phosphate <=> D-Mannose 1-phosphate (R01818, EC 5.4.2.8). Catalysed by phosphomannomutase: manB_1 (4434518_02993), pmmB (4434518_03119).
Step 3: D-Mannose 1-phosphate <=> GDP-mannose. GTP + D-Mannose 1-phosphate <=> Diphosphate + GDP-mannose (R00885, EC 2.7.7.13). Catalysed by mannose-1-phosphate guanylyltransferase: manB_2 (4434518_03001).

UDP-Gal biosynthesis, Gal => UDP-Gal (module M00554, complete in this genome):
Step 1: alpha-D-Galactose => alpha-D-Galactose 1-phosphate. ATP + alpha-D-Galactose <=> ADP + alpha-D-Galactose 1-phosphate (R01092, EC 2.7.1.6). Catalysed by galactokinase: galK (4434518_00567).
Step 2: alpha-D-Galactose 1-phosphate <=> UDP-alpha-D-galactose. UDP-glucose + alpha-D-Galactose 1-phosphate <=> D-Glucose 1-phosphate + UDP-alpha-D-galactose (R00955, EC 2.7.7.12). Catalysed by UDPglucose--hexose-1-phosphate uridylyltransferase: galT (4434518_00566).

UDP-Galf biosynthesis, UDP-Glc => UDP-Galf (module M01004, complete in this genome):
Step 1: UDP-glucose <=> UDP-alpha-D-galactose (R00291, EC 5.1.3.2). Catalysed by UDP-glucose 4-epimerase: galE2 (4434518_00491), galE1 (4434518_03793).
Step 2: UDP-alpha-D-galactose <=> UDP-alpha-D-galactofuranose (R00505, EC 5.4.99.9). Catalysed by UDP-galactopyranose mutase: glf (4434518_04066).

UDP-Glc biosynthesis, Glc => UDP-Glc (module M00549, partly present):
Step 1: alpha-D-Glucose => alpha-D-Glucose 6-phosphate. ATP + alpha-D-Glucose <=> ADP + alpha-D-Glucose 6-phosphate (R01786, EC 2.7.1.2). Catalysed by glucokinase: glkA (4434518_00660). Alternatively: Polyphosphate + alpha-D-Glucose <=> Polyphosphate + alpha-D-Glucose 6-phosphate (R02189, EC 2.7.1.63). Catalysed by polyphosphate glucokinase: ppgK (4434518_02393).
Step 2: alpha-D-Glucose 6-phosphate <=> D-Glucose 1-phosphate. Reaction R00959. No gene is listed for this step.
Step 3: D-Glucose 1-phosphate <=> UDP-glucose. UTP + D-Glucose 1-phosphate <=> Diphosphate + UDP-glucose (R00289, EC 2.7.7.9). Catalysed by UTP--glucose-1-phosphate uridylyltransferase: gtaB (4434518_00911).

Further reactions:
* N-Acetyl-D-glucosamine 6-phosphate => D-Glucosamine 6-phosphate. N-Acetyl-D-glucosamine 6-phosphate + H2O <=> D-Glucosamine 6-phosphate + Acetate (R02059, EC 3.5.1.25). Catalysed by N-acetylglucosamine-6-phosphate deacetylase: nagA (4434518_03140).
* Chitobiose => N-Acetyl-D-glucosamine. Chitobiose + H2O <=> 2 N-Acetyl-D-glucosamine (R00022, EC 3.2.1.52). Catalysed by beta-N-acetylhexosaminidase: 4434518_00206.
* alpha-D-Glucose 6-phosphate <=> beta-D-Fructose 6-phosphate (R02740, EC 5.3.1.9). Catalysed by glucose-6-phosphate isomerase: pgi (4434518_00856).
* alpha-D-Glucose 6-phosphate <=> D-Fructose 6-phosphate (R13199, EC 5.3.1.9). Catalysed by glucose-6-phosphate isomerase: pgi.
* D-Glucose 1-phosphate <=> ADP-glucose. ATP + D-Glucose 1-phosphate <=> Diphosphate + ADP-glucose (R00948, EC 2.7.7.27). Catalysed by glucose-1-phosphate adenylyltransferase: glgC (4434518_01136).
* D-Glucose 1-phosphate => dTDP-glucose. dTTP + D-Glucose 1-phosphate <=> Diphosphate + dTDP-glucose (R02328, EC 2.7.7.24). Catalysed by glucose-1-phosphate thymidylyltransferase: rmlA (4434518_00310).
* UDP-L-arabinose <=> UDP-L-arabinofuranose (R09009, EC 5.4.99.9). Catalysed by UDP-galactopyranose mutase: glf.

Modules complete in this genome:
* UDP-Gal biosynthesis, Gal => UDP-Gal (M00554)
* UDP-GlcNAc biosynthesis, prokaryotes, Fru-6P => UDP-GlcNAc (M00909)
* UDP-MurNAc biosynthesis, Fru-6P => UDP-MurNAc (M00995)
* UDP-Galf biosynthesis, UDP-Glc => UDP-Galf (M01004)
* GDP-Man biosynthesis, Fru-6P => GDP-Man (M01000)
